Organism: Streptomyces uncialis. Proteins placed by automatic annotation (unreviewed entries).

Sub-pathway: D-glyceraldehyde 3-phosphate and beta-D-fructose 6-phosphate from D-ribose 5-phosphate and D-xylulose 5-phosphate (non-oxidative stage)
Step 2 of 3: transaldolase (EC 2.2.1.2). Genes: tal (AB852_20570, A0A1Q4V5A0)
  D-sedoheptulose 7-phosphate + D-glyceraldehyde 3-phosphate = D-erythrose 4-phosphate + beta-D-fructose 6-phosphate [RHEA:17053]

Sub-pathway: D-ribulose 5-phosphate from D-glucose 6-phosphate (oxidative stage)
Step 1 of 3: glucose-6-phosphate dehydrogenase (NADP(+)) (EC 1.1.1.49); glucose-6-phosphate dehydrogenase [NAD(P)(+)] (EC 1.1.1.363). Genes: zwf (AB852_20575, A0A1Q4V514)
  D-glucose 6-phosphate + NADP(+) = 6-phospho-D-glucono-1,5-lactone + NADPH + H(+) [RHEA:15841]
Step 2 of 3: 6-phosphogluconolactonase (EC 3.1.1.31). Genes: pgl (AB852_20585, A0A1Q4V4Y2)
  6-phospho-D-glucono-1,5-lactone + H2O = 6-phospho-D-gluconate + H(+) [RHEA:12556]
Step 3 of 3: phosphogluconate dehydrogenase (NADP(+)-dependent, decarboxylating) (EC 1.1.1.44). Genes: AB852_11380 (A0A1Q4VA91)
  6-phospho-D-gluconate + NADP(+) = D-ribulose 5-phosphate + CO2 + NADPH [RHEA:10116]

Pathway: pentose phosphate pathway (carbohydrate degradation) in Streptomyces uncialis.
